A KEGG organism pathway
Organism: Neochlamydia sp. S13 (Prokaryotes > Bacteria > Chlamydiota > Neochlamydia)
The steps and any description are KEGG's general ones. This genome's genes are matched to them by orthology.

Genes:
NCS13_1_1664: Putative flagellar motor switch protein [K02417]
NCS13_1_1845: RNA polymerase sigma factor [K03086]
NCS13_1_1965: Uncharacterized protein [K03092]

Name of this pathway: Flagellar assembly - Neochlamydia sp. S13
KEGG pathway ney02040
Class: Cellular Processes > Cell motility
